Organism: Kiritimatiella glycovorans. Proteins placed by automatic annotation (unreviewed entries).

Sub-pathway: protein N(6)-(lipoyl)lysine from octanoyl-[acyl-carrier-protein]
Step 1 of 2: lipoyl(octanoyl) transferase (EC 2.3.1.181). Genes: lipB (L21SP4_01151, A0A0G3ED52)
  octanoyl-[ACP] + L-lysyl-[protein] = N(6)-octanoyl-L-lysyl-[protein] + holo-[ACP] + H(+) [RHEA:17665]
Step 2 of 2: lipoyl synthase (EC 2.8.1.8). Genes: lipA (L21SP4_01843, A0A0G3EJW1)
  [[Fe-S] cluster scaffold protein carrying a second [4Fe-4S](2+) cluster] + N(6)-octanoyl-L-lysyl-[protein] + 2 oxidized [2Fe-2S]-[ferredoxin] + 2 S-adenosyl-L-methionine + 4 H(+) = [[Fe-S] cluster scaffold protein] + N(6)-[(R)-dihydrolipoyl]-L-lysyl-[protein] + 4 Fe(3+) + 2 hydrogen sulfide + 2 5'-deoxyadenosine + 2 L-methionine + 2 reduced [2Fe-2S]-[ferredoxin] [RHEA:16585]

Pathway: protein lipoylation via endogenous pathway (protein modification) in Kiritimatiella glycovorans.
